Asparagine biosynthesis in Candidatus Nanohalobia archaeon BNXNv

Genome GCA_029232205.1 (Other_Archaea); 1 of 2 orthologous groups present.

- AsnB, Asparagine synthetase B (glutamine-hydrolyzing) (COG0367; EC 6.3.5.4): HBNXNv_0940 (WEL23777.1, 668 aa)
Not found in this genome: AsnA (COG2502)
